Detoxification

Organism: Glycine max
Source: Plant Reactome R-GMA-9613003

Inferred computationally, by protein orthology, from the curated rice pathway; names of forms and residue numbers follow that pathway's proteins.

Part of: Metabolism and regulation
Contains the pathways:
- Reactive oxygen species (ROS) homeostasis

Participating genes (sub-pathways included) (23): APX2, GLYMA_10G072600, LOC100101896, LOC100305732, LOC100775988, LOC100778673, LOC100781551, LOC100784752, LOC100785490, LOC100787949, LOC100796455, LOC100799682, LOC100801077, LOC100805517, LOC100805697, LOC100812342, LOC100813221, LOC100814802, LOC100815376, LOC100820185, SOD1, SODB, SODB2
Oryza sativa Japonica Group genes: CPK13, CPK5, RBOHE, RBOHF